D-myo-inositol-5-phosphate metabolism

Organism: Panicum hallii
Source: PhalliiCyc enzyme list, placed on PMN pathways by enzyme name (computationally predicted pathway/genome database)

Identifier: PWY-6367
Pathway class: Cyclitol Biosynthesis; Phospholipid Biosynthesis
Linked pathways: 1-phosphatidyl-1D-myo-inositol 3,5-bisphosphate -> 3-phosphoinositide biosynthesis; D-myo-inositol (1,4,5)-trisphosphate -> D-myo-inositol (1,4,5)-trisphosphate degradation -> D-myo-inositol (1,3,4)-trisphosphate biosynthesis
Evidence in the reference record: experimental
References: PMID 18774718

Summary (from the reference record of this pathway):
General Background myo-Inositol-containing phospholipids play an important role in the control of cellular functions within eukaryotic cells, being part of the intracellular signal transductions pathways from various regulators, including hormones, neurotransmitters, growth factors, and serum [PMID 164246]. When these regulators interact with their receptors in cell membranes, they induce the hydrolysis of certain phosphoinositides to produce second messenger molecules. phosphatidylinositol 5-phosphate was discovered in 1997 in mammalian fibroblasts as a source for phosphatidylinositol 4,5-bisphosphate [PMID 9367159], and is still considered the least-characterized member of the phosphoinositol family. It is believed to play a role as a regulator of membrane trafficking [PMID 18774718]. The best established pathway for the synthesis of phosphatidylinositol 5-phosphate is the dephosphorylation of 1-phosphatidyl-1D-myo-inositol 3,5-bisphosphate, catalyzed by a number of myotubularin-related phosphatases, such as MTMR3 [PMID 11676921] and MTMR14 [PMID 17008356]. Another source for the compound is the removal of the 4-phosphate group from a 1-phosphatidyl-1D-myo-inositol 4,5-bisphosphate by either of two dedicated phsphatases, encoded by TMEM55A and TMEM55B [PMID 16365287]. It has been shown that phosphatidylinositol 5-phosphate is phosphorylated to a 1-phosphatidyl-1D-myo-inositol 4,5-bisphosphate by phosphatidylinositol-5-phosphate 4-kinase, encoded by PIP4K2A [PMID 9367159]. However, the concentration of phosphatidylinositol 5-phosphate in the cell is very low (about 2% of phosphatidylinositol 4-phosphate), and thus it is unlikely that its main role is as a source of a 1-phosphatidyl-1D-myo-inositol 4,5-bisphosphate biosynthesis. However, the exact role of this compound in the cell is still unknown.

Reaction steps:
1. a 1-phosphatidyl-1D-myo-inositol 4,5-bisphosphate + H2O => a 1-phosphatidyl-1D-myo-inositol 5-phosphate + phosphate (EC 3.1.3.78; RXN-9779)
   no enzyme is linked to this step in the database
   follows step 3
2. 1-phosphatidyl-1D-myo-inositol 3,5-bisphosphate + H2O => a 1-phosphatidyl-1D-myo-inositol 5-phosphate + phosphate (EC 3.1.3.95; RXN-10958)
   enzyme: phosphatidylinositol-3,5-bisphosphate 3-phosphatase, encoded by Pahal.6G300100
3. a 1-phosphatidyl-1D-myo-inositol 5-phosphate + ATP => a 1-phosphatidyl-1D-myo-inositol 4,5-bisphosphate + ADP + H+ (EC 2.7.1.149; 2.7.1.149-RXN)
   no enzyme is linked to this step in the database
   follows step 1
4. a 1-phosphatidyl-1D-myo-inositol 4,5-bisphosphate + H2O => a 1,2-diacyl-sn-glycerol + D-myo-inositol (1,4,5)-trisphosphate + H+ (EC 3.1.4.11; 3.1.4.11-RXN)
   enzyme: 1-phosphatidylinositol-4,5-bisphosphate phosphodiesterase, encoded by Pahal.3G103600, Pahal.9G503900, Pahal.2G500000, Pahal.3G000800

Genes (5): Pahal.6G300100, Pahal.3G103600, Pahal.9G503900, Pahal.2G500000, Pahal.3G000800
